MapMan bin: External stimuli response > symbiont > symbiosis signalling pathway > ubiquitin E3 ligase (CERBERUS/LIN)
Species: Lupinus albus
Database: MapMan bin assignment (PLAZA 5.0)
Identifier: 26.10.1.9
Parent bin: External stimuli response > symbiont > symbiosis signalling pathway

Genes assigned to this bin (2):
- Lalb_Chr02g0150871
- Lalb_Chr22g0352691
